Carbon fixation in photosynthetic organisms - Serratia sp. AS12
KEGG pathway srs00710
Organism: Serratia sp. AS12 (Prokaryotes > Bacteria > Enterobacteria > Serratia)
Projected from a reference pathway through KEGG orthologs, so not all of it need apply to this organism.
Class: Metabolism > Energy metabolism

## CAM (Crassulacean acid metabolism), dark (module M00168, complete in this genome)
(1) Phosphoenolpyruvate + CO2 => Oxaloacetate. Orthophosphate + Oxaloacetate <=> H2O + Phosphoenolpyruvate + CO2 (R00345, EC 4.1.1.31). Catalysed by phosphoenolpyruvate carboxylase: SerAS12_4878.
(2) Oxaloacetate => (S)-Malate. (S)-Malate + NAD+ <=> Oxaloacetate + NADH + H+ (R00342, EC 1.1.1.37). Catalysed by malate dehydrogenase: SerAS12_0409.

## Reductive pentose phosphate cycle (Calvin cycle) (module M00165, partly present)
(1) CO2 + D-Ribulose 1,5-bisphosphate => 3-Phospho-D-glycerate. Reaction R00024. No gene is listed for this step.
(2) 3-Phospho-D-glycerate => 3-Phospho-D-glyceroyl phosphate. ATP + 3-Phospho-D-glycerate <=> ADP + 3-Phospho-D-glyceroyl phosphate (R01512, EC 2.7.2.3). Catalysed by phosphoglycerate kinase: SerAS12_4153.
(3) 3-Phospho-D-glyceroyl phosphate => D-Glyceraldehyde 3-phosphate. D-Glyceraldehyde 3-phosphate + Orthophosphate + NAD+ <=> 3-Phospho-D-glyceroyl phosphate + NADH + H+ (R01061, EC 1.2.1.12). Catalysed by glyceraldehyde 3-phosphate dehydrogenase (phosphorylating): SerAS12_2760, SerAS12_3206.
(4) D-Glyceraldehyde 3-phosphate <=> Glycerone phosphate (R01015, EC 5.3.1.1). Catalysed by triosephosphate isomerase (TIM): SerAS12_4902.
(5) D-Glyceraldehyde 3-phosphate + Glycerone phosphate => D-Fructose 1,6-bisphosphate. D-Fructose 1,6-bisphosphate <=> Glycerone phosphate + D-Glyceraldehyde 3-phosphate (R01068, EC 4.1.2.13). Catalysed by fructose-bisphosphate aldolase, class II: SerAS12_0955, SerAS12_2209, SerAS12_4152; fructose-bisphosphate aldolase, class I: SerAS12_3775.
(6) D-Fructose 1,6-bisphosphate => D-Fructose 6-phosphate. D-Fructose 1,6-bisphosphate + H2O <=> D-Fructose 6-phosphate + Orthophosphate (R00762, EC 3.1.3.11). Catalysed by fructose-1,6-bisphosphatase II: SerAS12_4896; fructose-1,6-bisphosphatase I: SerAS12_0404.
(7) D-Fructose 6-phosphate + D-Glyceraldehyde 3-phosphate <=> D-Erythrose 4-phosphate + D-Xylulose 5-phosphate (R01067, EC 2.2.1.1). Catalysed by transketolase: SerAS12_3672, SerAS12_4161.
(8) D-Erythrose 4-phosphate + Glycerone phosphate => Sedoheptulose 1,7-bisphosphate. Sedoheptulose 1,7-bisphosphate <=> Glycerone phosphate + D-Erythrose 4-phosphate (R01829, EC 4.1.2.13). Catalysed by fructose-bisphosphate aldolase, class II: SerAS12_0955, SerAS12_2209, SerAS12_4152; fructose-bisphosphate aldolase, class I: SerAS12_3775.
(9) From the product of step 7: D-Erythrose 4-phosphate + D-Fructose 6-phosphate => Sedoheptulose 7-phosphate + D-Glyceraldehyde 3-phosphate. Sedoheptulose 7-phosphate + D-Glyceraldehyde 3-phosphate <=> D-Erythrose 4-phosphate + D-Fructose 6-phosphate (R08575, EC 2.2.1.2). Catalysed by transaldolase: SerAS12_0628, SerAS12_3671.
(10) From the product of step 8: Sedoheptulose 1,7-bisphosphate => Sedoheptulose 7-phosphate. Reaction R01845. No gene is listed for this step.
(11) Sedoheptulose 7-phosphate + D-Glyceraldehyde 3-phosphate <=> D-Ribose 5-phosphate + D-Xylulose 5-phosphate (R01641, EC 2.2.1.1). Catalysed by transketolase: SerAS12_3672, SerAS12_4161.
(12) D-Ribose 5-phosphate <=> D-Ribulose 5-phosphate (R01056, EC 5.3.1.6). Catalysed by ribose 5-phosphate isomerase A: SerAS12_4131.
(13) From the product of step 11: D-Xylulose 5-phosphate => D-Ribulose 5-phosphate. D-Ribulose 5-phosphate <=> D-Xylulose 5-phosphate (R01529, EC 5.1.3.1). Catalysed by ribulose-phosphate 3-epimerase: SerAS12_4694.
(14) D-Ribulose 5-phosphate => D-Ribulose 1,5-bisphosphate. ATP + D-Ribulose 5-phosphate <=> ADP + D-Ribulose 1,5-bisphosphate (R01523, EC 2.7.1.19). Catalysed by phosphoribulokinase: SerAS12_4671.

## Further reactions
- Oxaloacetate => Phosphoenolpyruvate. ATP + Oxaloacetate <=> ADP + Phosphoenolpyruvate + CO2 (R00341, EC 4.1.1.49). Catalysed by phosphoenolpyruvate carboxykinase (ATP): SerAS12_2039, SerAS12_4710.
- (S)-Malate <=> Pyruvate + CO2. (S)-Malate + NADP+ <=> Pyruvate + CO2 + NADPH + H+ (R00216, EC 1.1.1.40). Catalysed by malate dehydrogenase (oxaloacetate-decarboxylating)(NADP+): SerAS12_3664.

## Compounds on the reference map, across all species
H2O; CO2; Pyruvate; Oxaloacetate; L-Alanine; L-Aspartate; Phosphoenolpyruvate; D-Fructose 6-phosphate; Glycerone phosphate; D-Ribose 5-phosphate; D-Glyceraldehyde 3-phosphate; (S)-Malate; 3-Phospho-D-glycerate; D-Ribulose 5-phosphate; D-Xylulose 5-phosphate; 3-Phospho-D-glyceroyl phosphate; D-Erythrose 4-phosphate; D-Fructose 1,6-bisphosphate; Sedoheptulose 1,7-bisphosphate; D-Ribulose 1,5-bisphosphate; Sedoheptulose 7-phosphate

## Modules complete in this genome
- CAM (Crassulacean acid metabolism), dark (M00168)

## Related pathways
- Glycolysis / Gluconeogenesis; Phenylalanine, tyrosine and tryptophan biosynthesis; Glyoxylate and dicarboxylate metabolism; Other carbon fixation pathways
